LPS core biosynthesis in Acidisarcina polymorpha

Class: Bacterial outer membrane biogenesis. Proteins placed by automatic annotation (unreviewed entries).

Member: lipid IVA 3-deoxy-D-manno-octulosonic acid transferase (EC 2.4.99.12). Genes: ACPOL_6103 (A0A2Z5G962)
  lipid IVA (E. coli) + CMP-3-deoxy-beta-D-manno-octulosonate = alpha-Kdo-(2->6)-lipid IVA (E. coli) + CMP + H(+) [RHEA:28066]
